Organism: endosymbiont of Riftia pachyptila (vent Ph05). Proteins placed by automatic annotation (unreviewed entries).

Sub-pathway: UDP-alpha-D-glucuronate from UDP-alpha-D-glucose
Step 1 of 1: UDP-glucose 6-dehydrogenase (EC 1.1.1.22). Genes: Rifp1Sym_as00350 (G2DBM2)
  UDP-alpha-D-glucose + 2 NAD(+) + H2O = UDP-alpha-D-glucuronate + 2 NADH + 3 H(+) [RHEA:23596]

Pathway: UDP-alpha-D-glucuronate biosynthesis (nucleotide-sugar biosynthesis) in endosymbiont of Riftia pachyptila (vent Ph05).
